Organism: Actinomadura luteofluorescens. Proteins placed by automatic annotation (unreviewed entries).

Member: diacylglycerol O-acyltransferase (EC 2.3.1.20). Genes: BJY14_000999 (A0A7Y9ECL7), BJY14_005895 (A0A7Y9JI06)
  an acyl-CoA + a 1,2-diacyl-sn-glycerol = a triacyl-sn-glycerol + CoA [RHEA:10868]

Pathway: triacylglycerol biosynthesis (glycerolipid metabolism) in Actinomadura luteofluorescens.
